LPS lipid A biosynthesis in Chlorobaculum parvum NCIB 8327

Class: Bacterial outer membrane biogenesis. Proteins placed by automatic annotation (unreviewed entries).

Member: UDP-3-O-(3-hydroxymyristoyl)glucosamine N-acyltransferase (EC 2.3.1.191). Genes: lpxD (Cpar_0797, B3QMR0)
  a UDP-3-O-[(3R)-3-hydroxyacyl]-alpha-D-glucosamine + a (3R)-hydroxyacyl-[ACP] = a UDP-2-N,3-O-bis[(3R)-3-hydroxyacyl]-alpha-D-glucosamine + holo-[ACP] + H(+) [RHEA:53836]
